# Monobactam biosynthesis - eko
KEGG pathway eko00261
Organism: eko
The steps and any description are KEGG's general ones. This genome's genes are matched to them by orthology.
Class: Metabolism > Biosynthesis of other secondary metabolites

Monobactams are beta-lactam antibiotics containing a monocyclic beta-lactam nucleus, which is structurally different from penicillin and cephalosporin core structures with another fused ring. This diagram shows biosynthesis of nocardicin A, a naturally occurring monobactam, via the pentapeptide formed by condensation of L-4-hydroxyphenylglycine (L-pHPG), L-arginine and L-serine. Other naturally occurring monobactams are also shown but the biosynthetic pathway is not yet fully characterized. Sulfazecin and other 3-aminomonobactamic acid derivatives are derived from serine or threonine, and tabtoxinine-beta-lactam is a phytotoxin. Aztreonam, a synthetic monobactam originally isolated as SQ 26,180 from Chromobacterium violaceum, is the first clinically used monobactam.

Reactions:
L-Aspartate => 4-Phospho-L-aspartate. ATP + L-Aspartate <=> ADP + 4-Phospho-L-aspartate (R00480, EC 2.7.2.4). Catalysed by aspartate kinase: EKO11_4298; bifunctional aspartokinase / homoserine dehydrogenase 1: EKO11_3910; bifunctional aspartokinase / homoserine dehydrogenase 2: EKO11_4371.
Sulfate => Adenylyl sulfate. ATP + Sulfate <=> Diphosphate + Adenylyl sulfate (R00529, EC 2.7.7.4). Catalysed by sulfate adenylyltransferase subunit 1: EKO11_1018; sulfate adenylyltransferase subunit 2: EKO11_1017.
Pyruvate + L-Aspartate 4-semialdehyde => (2S,4S)-4-Hydroxy-2,3,4,5-tetrahydrodipicolinate. L-Aspartate 4-semialdehyde + Pyruvate <=> (2S,4S)-4-Hydroxy-2,3,4,5-tetrahydrodipicolinate + H2O (R10147, EC 4.3.3.7). Catalysed by 4-hydroxy-tetrahydrodipicolinate synthase: EKO11_1256.
(2S,4S)-4-Hydroxy-2,3,4,5-tetrahydrodipicolinate => 2,3,4,5-Tetrahydrodipicolinate. 2,3,4,5-Tetrahydrodipicolinate + NAD+ + H2O <=> (2S,4S)-4-Hydroxy-2,3,4,5-tetrahydrodipicolinate + NADH + H+ (R04198, EC 1.17.1.8). Catalysed by 4-hydroxy-tetrahydrodipicolinate reductase: EKO11_3882.
(2S,4S)-4-Hydroxy-2,3,4,5-tetrahydrodipicolinate => 2,3,4,5-Tetrahydrodipicolinate. 2,3,4,5-Tetrahydrodipicolinate + NADP+ + H2O <=> (2S,4S)-4-Hydroxy-2,3,4,5-tetrahydrodipicolinate + NADPH + H+ (R04199, EC 1.17.1.8). Catalysed by 4-hydroxy-tetrahydrodipicolinate reductase: EKO11_3882.

Other genes on the map:
EKO11_0308: aspartate-semialdehyde dehydrogenase [K00133; EC 1.2.1.11]
